One subsystem of Path2Models BMID000000142770, a genome-scale metabolic model of Francisella cf. novicida (strain Fx1): 5 reactions and 8 genes.
The model assigns no subsystems; reactions are grouped by the KEGG pathway of their KEGG reaction, so a group may be only a fragment of its pathway. Arrows are two-way because the pipeline did not curate directions.

- H(+) + beta-D-glucose 6-phosphate(2-) + ADP <-> ATP + D-glucopyranose in the intracellular. ATP:D-glucose 6-phosphotransferase (EC 2.7.1.1, 2.7.1.2), encoded by FNFX1_0450 or FNFX1_0609 or FNFX1_0610 or FNFX1_0819. KEGG R00299.
- H2O + 1D-myo-inositol 3-phosphate(2-) <-> myo-inositol + phosphate in the intracellular. 1D-myo-Inositol 3-phosphate phosphohydrolase (EC 3.1.3.25), encoded by FNFX1_1384. KEGG R01187.
- H2O + dTDP-4-dehydro-6-deoxy-alpha-D-glucose <-> dTDP-alpha-D-glucose in the intracellular. dTDPglucose 4,6-hydro-lyase (EC 4.2.1.46), encoded by FNFX1_1453. KEGG R06513.
- H(+) + diphosphate(3-) + dTDP-alpha-D-glucose <-> H(+) + dTTP(3-) + alpha-D-glucose 1-phosphate(2-) in the intracellular. dTTP:alpha-D-glucose-1-phosphate thymidylyltransferase (EC 2.7.7.24, 2.7.7.33), encoded by FNFX1_1455. KEGG R02328.
- beta-D-glucose 6-phosphate(2-) <-> alpha-D-glucose 1-phosphate(2-) in the intracellular. alpha-D-Glucose 1-phosphate 1,6-phosphomutase (EC 5.4.2.2, 5.4.2.5), encoded by FNFX1_0501. KEGG R08639.

Genes: FNFX1_0450, FNFX1_0609, FNFX1_0610, FNFX1_0819, FNFX1_1384, FNFX1_1453, FNFX1_1455, FNFX1_0501

Subsystem: Streptomycin biosynthesis